Protein biosynthesis > ribosome biogenesis > small ribosomal subunit (SSU) > SSU processome > pre-40S ribosomal subunit nuclear assembly > assembly factor (UTP11)
Triticum dicoccoides, MapMan bin assignment (PLAZA 5.0)

Identifier: 17.1.3.2.1.12
Parent bin: Protein biosynthesis > ribosome biogenesis > small ribosomal subunit (SSU) > SSU processome > pre-40S ribosomal subunit nuclear assembly

Genes assigned to this bin (2):
- LOC119269335 (probable U3 small nucleolar RNA-associated protein 11)
- TRIDC3BG054260
